L-isoleucine biosynthesis in Oceanospirillum sediminis

Class: Amino-acid biosynthesis. Proteins placed by automatic annotation (unreviewed entries).

Sub-pathway: 2-oxobutanoate from L-threonine
Step 1 of 1: threonine ammonia-lyase (EC 4.3.1.19). Genes: ilvA (H4O21_09615, A0A839IRN8)
  L-threonine = 2-oxobutanoate + NH4(+) [RHEA:22108]

Sub-pathway: L-isoleucine from 2-oxobutanoate
Step 1 of 4: acetolactate synthase (EC 2.2.1.6). Genes: ilvN (H4O21_08135, A0A839IQ53), H4O21_08130 (A0A839IQS7)
  2 pyruvate + H(+) = (2S)-2-acetolactate + CO2 [RHEA:25249]
Step 2 of 4: ketol-acid reductoisomerase (NADP(+)) (EC 1.1.1.86); ketol-acid reductoisomerase [NAD(P)(+)] (EC 1.1.1.383). Genes: ilvC (H4O21_08180, A0A839IMY7)
  (2R)-2,3-dihydroxy-3-methylbutanoate + NADP(+) = (2S)-2-acetolactate + NADPH + H(+) [RHEA:22068]
  (2R,3R)-2,3-dihydroxy-3-methylpentanoate + NADP(+) = (S)-2-ethyl-2-hydroxy-3-oxobutanoate + NADPH + H(+) [RHEA:13493]
Step 3 of 4: dihydroxy-acid dehydratase (EC 4.2.1.9). Genes: ilvD (H4O21_14560, A0A839IR99)
  (2R)-2,3-dihydroxy-3-methylbutanoate = 3-methyl-2-oxobutanoate + H2O [RHEA:24809]
  (2R,3R)-2,3-dihydroxy-3-methylpentanoate = (S)-3-methyl-2-oxopentanoate + H2O [RHEA:27694]
Step 4 of 4: branched-chain-amino-acid transaminase (EC 2.6.1.42). Genes: ilvE (H4O21_08240, A0A839IQ76)
  L-isoleucine + 2-oxoglutarate = (S)-3-methyl-2-oxopentanoate + L-glutamate [RHEA:24801]
  L-leucine + 2-oxoglutarate = 4-methyl-2-oxopentanoate + L-glutamate [RHEA:18321]
  L-valine + 2-oxoglutarate = 3-methyl-2-oxobutanoate + L-glutamate [RHEA:24813]
